Lipopolysaccharide biosynthesis in Halarsenatibacter silvermanii

Class: Bacterial outer membrane biogenesis. Proteins placed by automatic annotation (unreviewed entries).

Member: 3-deoxy-8-phosphooctulonate synthase (EC 2.5.1.55). Genes: kdsA (SAMN04488692_10282, A0A1G9I0M6)
  D-arabinose 5-phosphate + phosphoenolpyruvate + H2O = 3-deoxy-alpha-D-manno-2-octulosonate-8-phosphate + phosphate [RHEA:14053]
